Organism: Labeo rohita. Proteins placed by automatic annotation (unreviewed entries).

Sub-pathway: succinyl-CoA from propanoyl-CoA
Step 1 of 3: propionyl-CoA carboxylase (EC 6.4.1.3). Genes: ROHU_013702 (A0A498L3R2)
  propanoyl-CoA + hydrogencarbonate + ATP = (S)-methylmalonyl-CoA + ADP + phosphate + H(+) [RHEA:23720]
  butanoyl-CoA + hydrogencarbonate + ATP = (2S)-ethylmalonyl-CoA + ADP + phosphate + H(+) [RHEA:59520]

Pathway: propanoyl-CoA degradation (metabolic intermediate metabolism) in Labeo rohita.
